GDP-L-fucose biosynthesis via de novo pathway in Brevinema andersonii

Class: Nucleotide-sugar biosynthesis. Proteins placed by automatic annotation (unreviewed entries).

Sub-pathway: GDP-L-fucose from GDP-alpha-D-mannose
Step 2 of 2: GDP-L-fucose synthase (EC 1.1.1.271). Genes: fcl (SAMN02745150_00990, A0A1I1E7Q2)
  GDP-beta-L-fucose + NADP(+) = GDP-4-dehydro-alpha-D-rhamnose + NADPH + H(+) [RHEA:18885]
